Cysteine biosynthesis in Kineobactrum salinum M2

Genome GCF_010669285.1 (Gammaproteobacteria); 5 of 8 orthologous groups present.

- MET3, Sulfate adenylyltransferase small subunit (COG2046; EC 2.7.7.4): G3T16_RS15915 (WP_163496091.1, 394 aa)
- CysH, Phosphoadenylyl sulfate (PAPS) reductase (COG0175; EC 1.8.4.8): G3T16_RS22470 (WP_269473220.1, 136 aa), G3T16_RS22475 (WP_269473302.1, 81 aa)
- CysI, Sulfite reductase beta subunit (hemoprotein) (COG0155; EC 1.8.1.2): G3T16_RS20605 (WP_163496857.1, 554 aa)
- CysE, Serine acetyltransferase (COG1045; EC 2.3.1.30): G3T16_RS10900 (WP_163495292.1, 277 aa)
- CysK, Cysteine synthase (COG0031; EC 2.5.1.47): G3T16_RS02760 (WP_163493727.1, 298 aa), G3T16_RS04025 (WP_163493934.1, 334 aa), G3T16_RS09935 (WP_163495084.1, 335 aa), G3T16_RS14405 (WP_163495843.1, 322 aa)
Not found in this genome: CysN (COG2895), CysC (COG0529), CysJ (COG0369)
